One subsystem of Photobacterium_phosphoreum_A12_bc58__testmultiplegenomes.RAST.fbamodel (TheMEMOLab/SalmonMicrobialGenomeAtlas_SMGA), a genome-scale metabolic model of Photobacterium phosphoreum: 3 reactions and 15 genes.
The model file names no subsystems; reactions are grouped by the subsystem or pathway that their identifiers have in BiGG, VMH, KEGG or MetaCyc, so a group may be only a fragment of its pathway.

- NAD + CoA + Acetaldehyde ⇌ NADH + Acetyl-CoA + H+ in the cytosol_0. acetaldehyde:NAD+ oxidoreductase (CoA-acetylating) (EC 1.2.1.10), encoded by (Photobacterium_phosphoreum_A12_bc58__testmultiplegenomes.RAST.CDS.1723 or Photobacterium_phosphoreum_A12_bc58__testmultiplegenomes.RAST.CDS.109 or Photobacterium_phosphoreum_A12_bc58__testmultiplegenomes.RAST.CDS.1776 or Photobacterium_phosphoreum_A12_bc58__testmultiplegenomes.RAST.CDS.3998 or Photobacterium_phosphoreum_A12_bc58__testmultiplegenomes.RAST.CDS.104 or Photobacterium_phosphoreum_A12_bc58__testmultiplegenomes.RAST.CDS.1724) or (Photobacterium_phosphoreum_A12_bc58__testmultiplegenomes.RAST.CDS.1724 or Photobacterium_phosphoreum_A12_bc58__testmultiplegenomes.RAST.CDS.1723).
- NAD + 4 H+ + (3S)-3-Hydroxyadipyl-CoA ⇌ NADH + 3-Oxoadipyl-CoA in the cytosol_0. (S)-3-hydroxyacyl-CoA:NAD+ oxidoreductase (EC 1.1.1.157, 1.1.1.35), encoded by Photobacterium_phosphoreum_A12_bc58__testmultiplegenomes.RAST.CDS.599 or Photobacterium_phosphoreum_A12_bc58__testmultiplegenomes.RAST.CDS.1548 or Photobacterium_phosphoreum_A12_bc58__testmultiplegenomes.RAST.CDS.1549 or Photobacterium_phosphoreum_A12_bc58__testmultiplegenomes.RAST.CDS.1547.
- 2-Oxoglutarate + L-Phenylalanine ⇌ L-Glutamate + Phenylpyruvate in the cytosol_0. L-Phenylalanine:2-oxoglutarate aminotransferase (EC 2.6.1.1, 2.6.1.5, 2.6.1.57), encoded by (Photobacterium_phosphoreum_A12_bc58__testmultiplegenomes.RAST.CDS.1711 or Photobacterium_phosphoreum_A12_bc58__testmultiplegenomes.RAST.CDS.1710) or (Photobacterium_phosphoreum_A12_bc58__testmultiplegenomes.RAST.CDS.1952 or Photobacterium_phosphoreum_A12_bc58__testmultiplegenomes.RAST.CDS.4529 or Photobacterium_phosphoreum_A12_bc58__testmultiplegenomes.RAST.CDS.4530).

Genes: Photobacterium_phosphoreum_A12_bc58__testmultiplegenomes.RAST.CDS.1723, Photobacterium_phosphoreum_A12_bc58__testmultiplegenomes.RAST.CDS.109, Photobacterium_phosphoreum_A12_bc58__testmultiplegenomes.RAST.CDS.1776, Photobacterium_phosphoreum_A12_bc58__testmultiplegenomes.RAST.CDS.3998, Photobacterium_phosphoreum_A12_bc58__testmultiplegenomes.RAST.CDS.104, Photobacterium_phosphoreum_A12_bc58__testmultiplegenomes.RAST.CDS.1724, Photobacterium_phosphoreum_A12_bc58__testmultiplegenomes.RAST.CDS.599, Photobacterium_phosphoreum_A12_bc58__testmultiplegenomes.RAST.CDS.1548, Photobacterium_phosphoreum_A12_bc58__testmultiplegenomes.RAST.CDS.1549, Photobacterium_phosphoreum_A12_bc58__testmultiplegenomes.RAST.CDS.1547, Photobacterium_phosphoreum_A12_bc58__testmultiplegenomes.RAST.CDS.1711, Photobacterium_phosphoreum_A12_bc58__testmultiplegenomes.RAST.CDS.1710, Photobacterium_phosphoreum_A12_bc58__testmultiplegenomes.RAST.CDS.1952, Photobacterium_phosphoreum_A12_bc58__testmultiplegenomes.RAST.CDS.4529, Photobacterium_phosphoreum_A12_bc58__testmultiplegenomes.RAST.CDS.4530

Subsystem: Phenylalanine metabolism